Organism: Chondrus crispus
Source: MapMan bin assignment (Mercator4 X4, Ensembl Plants 39)

Genes assigned to this bin (1):
- CHC_T00010168001 (40S ribosomal protein S15a)

MapMan bin: Protein biosynthesis > cytosolic ribosome > small subunit (SSU) > SSU proteome > RPS15a component
Identifier: 17.1.2.1.17
Parent bin: Protein biosynthesis > cytosolic ribosome > small subunit (SSU) > SSU proteome
